Pathway: Nitrogen metabolism - Cellulomonas chengniuliangii
KEGG pathway cche00910
Organism: Cellulomonas chengniuliangii (Prokaryotes > Bacteria > Actinomycetota > Cellulomonas)
Derived from the reference map by orthology, which does not show that the pathway is active here.
Class: Metabolism > Energy metabolism

The biological process of the nitrogen cycle is a complex interplay among different microorganisms catalyzing different reactions, where nitrogen is found in various oxidation states ranging from +5 in nitrate to -3 in ammonia. The core nitrogen cycle involves four reduction pathways and two oxidation pathways. Nitrogen fixation is the process of reducing atmospheric molecular nitrogen to ammonia, a biologically useful reduced form incorporated into amino acids and other vital compounds. The ability of fixing atmospheric nitrogen by the nitrogenase enzyme complex is present in restricted prokaryotes (diazotrophs). The other reduction pathways are assimilatory nitrate reduction and dissimilatory nitrate reduction both for conversion to ammonia, and denitrification. Denitrification is a respiration in which nitrate or nitrite is reduced as a terminal electron acceptor under low oxygen or anoxic conditions, producing gaseous nitrogen compounds (N2, NO and N2O) to the atmosphere. The two oxidation pathways are nitrification and anaerobic ammonium oxidation (anammox). Nitrification is the oxidation of ammonia (NH3) with oxygen into nitrite followed by the oxidation of nitrite into nitrate. The first step is performed by ammonia-oxidizing microorganisms (e.g., Nitrosomonas and Nitrosococcus) and the second step by nitrite-oxidizing microorganisms (e.g., Nitrobacter). Anammox is a biochemical process of oxidizing ammonium (NH4+) into dinitrogen gas (N2) using nitrite as an electron acceptor. It occurs in the anammoxosome, a membrane bound compartment inside the cytoplasm, of anammox bacteria (e.g., Planctomycetes).

Dissimilatory nitrate reduction, nitrate => ammonia (module M00530, partly present):
Step 1: Nitrate => Nitrite. Nitrite + Acceptor + H2O <=> Nitrate + Reduced acceptor (R00798, EC 1.7.99.-). Catalysed by nitrate reductase / nitrite oxidoreductase, alpha subunit: NP064_06885; nitrate reductase / nitrite oxidoreductase, beta subunit: narH (NP064_06880); nitrate reductase gamma subunit: narI (NP064_06870). Alternatively: Nitrate + Hydroquinone <=> Nitrite + Quinone + H2O (R09497, EC 1.7.5.1). Catalysed by nitrate reductase / nitrite oxidoreductase, alpha subunit: NP064_06885; nitrate reductase / nitrite oxidoreductase, beta subunit: narH; nitrate reductase gamma subunit: narI.
Step 2: Nitrite => Ammonia. Reaction R00787 or R05712. No gene is listed for this step.

Further reactions:
- Ammonia => L-Glutamine. ATP + L-Glutamate + Ammonia <=> ADP + Orthophosphate + L-Glutamine (R00253, EC 6.3.1.2). Catalysed by glutamine synthetase: glnA (NP064_06300), glnA (NP064_06475).
- L-Glutamate <=> Ammonia. L-Glutamate + NAD+ + H2O <=> 2-Oxoglutarate + Ammonia + NADH + H+ (R00243, EC 1.4.1.3). Catalysed by glutamate dehydrogenase (NAD(P)+): NP064_12290.
- L-Glutamate <=> Ammonia. L-Glutamate + NADP+ + H2O <=> 2-Oxoglutarate + Ammonia + NADPH + H+ (R00248, EC 1.4.1.13, 1.4.1.3, 1.4.1.4). Catalysed by glutamate dehydrogenase (NAD(P)+): NP064_12290; glutamate dehydrogenase (NADP+): gdhA (NP064_01390); glutamate synthase (NADPH) large chain: gltB (NP064_06780); glutamate synthase (NADPH) small chain: NP064_06785.
- L-Glutamine => L-Glutamate. 2 L-Glutamate + NADP+ <=> L-Glutamine + 2-Oxoglutarate + NADPH + H+ (R00114, EC 1.4.1.13). Catalysed by glutamate synthase (NADPH) large chain: gltB; glutamate synthase (NADPH) small chain: NP064_06785.
- CO2 => HCO3-. HCO3- + H+ <=> CO2 + H2O (R10092, EC 4.2.1.1). Catalysed by carbonic anhydrase: NP064_04270.

Other genes on the map:
- NP064_06890: MFS transporter [K02575]
